RNA processing > RNA surveillance > mRNA deadenylation-dependent decay > mRNA decapping complex
Acer truncatum, MapMan bin assignment (PLAZA 5.0)

Identifier: 16.4.2.2
Parent bin: RNA processing > RNA surveillance > mRNA deadenylation-dependent decay
Child terms with annotated genes: RNA processing > RNA surveillance > mRNA deadenylation-dependent decay > mRNA decapping complex > regulatory component DCP1 (3); RNA processing > RNA surveillance > mRNA deadenylation-dependent decay > mRNA decapping complex > hydrolase component DCP2 (2); RNA processing > RNA surveillance > mRNA deadenylation-dependent decay > mRNA decapping complex > regulatory component DCP5 (1); RNA processing > RNA surveillance > mRNA deadenylation-dependent decay > mRNA decapping complex > scaffold component VCS (2)

RNA processing > RNA surveillance > mRNA deadenylation-dependent decay > mRNA decapping complex > regulatory component DCP1 (3):
Atru.chr3.3171, Atru.chr8.1440, Atru.chr3.3172

RNA processing > RNA surveillance > mRNA deadenylation-dependent decay > mRNA decapping complex > hydrolase component DCP2 (2):
- Atru.chr12.756
- Atru.chr12.780

RNA processing > RNA surveillance > mRNA deadenylation-dependent decay > mRNA decapping complex > regulatory component DCP5 (1):
Atru.chr8.801

RNA processing > RNA surveillance > mRNA deadenylation-dependent decay > mRNA decapping complex > scaffold component VCS (2):
Atru.chr1.2235, Atru.chr2.3845
